EMBL GEMs Maricaulis salignorans DSM 16077: Exchange and demand reactions
Organism: Maricaulis salignorans DSM 16077
133 reactions.

Boundary reactions, extracellular space, both ways: D-Glucose; H2O; H+; Bicarbonate; 2-Phosphoglycolate; D-Glycerate 2-phosphate; L-Leucine; 3 Hydroxyphenylacetic acid; 3-Methylbutanoic acid; 3-Oxoadipate; 3-Phospho-D-glycerate; 4-Hydroxybenzoate; L-Alanine; 4-Hydroxy-L-threonine; Chloride; L-alanine-D-glutamate-meso-2,6-diaminoheptanedioate-D-alanine; 6-Phospho-D-gluconate; L-Arabinose; Acetaldehyde; Acetate; Cis-Aconitate; Phosphate; Adenosine; Ammonium; L-Asparagine; D-Alanine; Glycine; L-Arginine; Allantoin; N-Acetyl-D-glucosamine(anhydrous)N-Acetylmuramic acid; D Arabinose; Fe3+; L-Lysine; Ornithine; L-Aspartate; Arsenite; Arsenate; Potassium; L-Proline; Cellobiose; Methanol; Butyrate (n-C4:0); Calcium; Choline sulfate; Citrate; Magnesium; Mn2+; Co2+; Zinc; Succinate; Formate; Cold adapted KDO(2)-lipid (A); CO2; Cu2+; Cu+; O2; L-Glutamate; Cytidine; Deoxyadenosine; Decanoate (n-C10:0); Deoxycytidine; Deoxyribose; D-Serine; Deoxyuridine; 1-deoxy-D-xylulose; D-Galacturonate; Ethanolamine; Ethanol; H2; Fe2+; Enterochelin; Fe-enterobactin; Formamide; D-Fructose; Sn-Glycero-3-phosphocholine; Sn-Glycero-3-phosphoethanolamine; Glycerophosphoserine; D-Gluconate; D-Glucuronate; Glycine betaine; Glycerol; 4-Amino-4-deoxy-L-arabinose modified core oligosaccharide lipid A (G. metallireducens, variant 1); Guanine; Hydrogen sulfide; L-Histidine; 4-Hydroxyphenylacetate; Hypoxanthine; Isocitrate; L-Isoleucine; KDO(2)-lipid IV(A); KDO(2)-lipid (A); D-Mannose 1-phosphate; Two linked disacharide pentapeptide murein units (uncrosslinked, middle of chain); Two disacharide linked murein units, pentapeptide crosslinked tetrapeptide (A2pm->D-ala) (middle of chain); Three disacharide linked murein units (pentapeptide crosslinked tetrapeptide (A2pm->D-ala) tetrapeptide corsslinked tetrapeptide (A2pm->D-ala)) (middle of chain); Two disacharide linked murein units, tetrapeptide corsslinked tetrapeptide (A2pm->D-ala) (middle of chain); Three disacharide linked murein units (tetrapeptide crosslinked tetrapeptide (A2pm->D-ala) & tetrapeptide corsslinked tetrapeptide (A2pm->D-ala)) (middle of chain); Two linked disacharide pentapeptide and tetrapeptide murein units (uncrosslinked, middle of chain); Two linked disacharide tetrapeptide murein units (uncrosslinked, middle of chain); Two linked disacharide tetrapeptide and tripeptide murein units (uncrosslinked, middle of chain); Two linked disacharide pentapeptide and tripeptide murein units (uncrosslinked, middle of chain); Melibiose; Molybdate; Nitrite; Nitrate; Uridine; Oxaloacetate; Octanoate (n-C8:0); Phenylacetic acid; Propionate (n-C3:0); Phenylpropanoate; Putrescine; Pyridoxine; Pyruvate; Sulfate; L-Valine; Raffinose; Spermidine; Salmochelin-S4-Fe-III; Salmochelin-S4; Sulfur; Tetrathionate; Thymidine; Toluene; Thiosulfate; Uracil.

Boundary reactions, cytosol, leaves the system: 2-Octaprenyl-6-hydroxyphenol; P-Cresol; 5'-deoxyribose; Heme O; Lipoate (protein bound); Molybdate; Siroheme.